alkane oxidation in Penicillium vulpinum
Subsystem of Pvulpinum (Penicillium-GEMs), a genome-scale metabolic model of Penicillium vulpinum. It holds 3 reactions and 4 genes.
The model file names no subsystems; reactions are grouped by the subsystem or pathway that their identifiers have in BiGG, VMH, KEGG or MetaCyc, so a group may be only a fragment of its pathway.

reaction | equation | compartment | EC | gene rule | PMID
no name ENZRXN-22961 | a reduced [NADPH-hemoprotein reductase] + an alkane + oxygen => H2O + an oxidized [NADPH-hemoprotein reductase] + a long-chain alcohol | CCO-CYTOSOL | - | PENSP8T00000001011 or PENSP8T00000006699 or PENSP8T00000007848 | -
no name ENZRXN-6064 | oxygen + a long-chain alcohol => hydrogen peroxide + a fatty aldehyde | CCO-CYTOSOL | - | PENSP8T00000005730 | -
no name ENZRXN-6066 | oxygen + an omega-hydroxy fatty acid => an omega-oxo fatty acid + hydrogen peroxide | CCO-CYTOSOL | - | PENSP8T00000005730 | -